L-leucine biosynthesis in Klebsiella pneumoniae subsp. pneumoniae MGH 78578

Class: Amino-acid biosynthesis. Proteins placed by automatic annotation (unreviewed entries).

Sub-pathway: L-leucine from 3-methyl-2-oxobutanoate
Step 1 of 4: 2-isopropylmalate synthase (EC 2.3.3.13). Genes: leuA (KPN_03016, A6TCV1)
  3-methyl-2-oxobutanoate + acetyl-CoA + H2O = (2S)-2-isopropylmalate + CoA + H(+) [RHEA:21524]
Step 3 of 4: 3-isopropylmalate dehydrogenase (EC 1.1.1.85). Genes: leuB (KPN_00079, A6T4L8)
  (2R,3S)-3-isopropylmalate + NAD(+) = 4-methyl-2-oxopentanoate + CO2 + NADH [RHEA:32271]
Step 4 of 4: branched-chain-amino-acid transaminase (EC 2.6.1.42). Genes: ilvE (KPN_04269, A6TGF7)
  L-leucine + 2-oxoglutarate = 4-methyl-2-oxopentanoate + L-glutamate [RHEA:18321]
  L-isoleucine + 2-oxoglutarate = (S)-3-methyl-2-oxopentanoate + L-glutamate [RHEA:24801]
  L-valine + 2-oxoglutarate = 3-methyl-2-oxobutanoate + L-glutamate [RHEA:24813]
